Organism: Cnuella takakiae. Proteins placed by automatic annotation (unreviewed entries).

Member: glucose-6-phosphate isomerase (EC 5.3.1.9). Genes: pgi (SAMN05444008_11942, A0A1M5HG51)
  alpha-D-glucose 6-phosphate = beta-D-fructose 6-phosphate [RHEA:11816]
Member: triose-phosphate isomerase (EC 5.3.1.1). Genes: tpiA (SAMN05444008_11935, A0A1M5HFG0)
  D-glyceraldehyde 3-phosphate = dihydroxyacetone phosphate [RHEA:18585]
Member: phosphoenolpyruvate carboxykinase (ATP) (EC 4.1.1.49). Genes: pckA (SAMN05444008_10272, A0A1M4UWQ6)
  oxaloacetate + ATP = phosphoenolpyruvate + ADP + CO2 [RHEA:18617]

Pathway: gluconeogenesis (carbohydrate biosynthesis) in Cnuella takakiae.
